D-gluconate degradation in Lophiostoma macrostomum CBS 122681

Class: Carbohydrate acid metabolism. Proteins placed by automatic annotation (unreviewed entries).

Member: gluconokinase (EC 2.7.1.12). Genes: K491DRAFT_687463 (A0A6A6TQS5)
  D-gluconate + ATP = 6-phospho-D-gluconate + ADP + H(+) [RHEA:19433]
